GDP-alpha-D-mannose biosynthesis in Tropilaelaps mercedesae

Class: Nucleotide-sugar biosynthesis. Proteins placed by automatic annotation (unreviewed entries).

Sub-pathway: alpha-D-mannose 1-phosphate from D-fructose 6-phosphate
Step 1 of 2: mannose-6-phosphate isomerase (EC 5.3.1.8). Genes: BIW11_01767 (A0A1V9X979)
  D-mannose 6-phosphate = D-fructose 6-phosphate [RHEA:12356]
Step 2 of 2: phosphomannomutase (EC 5.4.2.8). Genes: BIW11_09930 (A0A1V9XHX8)
  alpha-D-mannose 1-phosphate = D-mannose 6-phosphate [RHEA:11140]

Not placed at a step:
Other members. Genes: BIW11_00391 (A0A1V9XWM1)
